A KEGG organism pathway
Organism: Natronosalvus halobius (Prokaryotes > Archaea > Methanobacteriota > Natronosalvus)
Derived from the reference map by orthology, which does not show that the pathway is active here.

Reaction sequence 1
1) GTP => (8S)-3',8-Cyclo-7,8-dihydroguanosine 5'-triphosphate. GTP + S-Adenosyl-L-methionine + Reduced acceptor <=> (8S)-3',8-Cyclo-7,8-dihydroguanosine 5'-triphosphate + 5'-Deoxyadenosine + L-Methionine + Acceptor (R09394, EC 4.1.99.22). Catalysed by GTP 3',8-cyclase: moaA (NGM15_00695).
2) (8S)-3',8-Cyclo-7,8-dihydroguanosine 5'-triphosphate => Precursor Z. (8S)-3',8-Cyclo-7,8-dihydroguanosine 5'-triphosphate + H2O <=> Precursor Z + Diphosphate (R11372, EC 4.6.1.17). Catalysed by cyclic pyranopterin monophosphate synthase: NGM15_15865.
3) Precursor Z => Molybdopterin. Precursor Z + 2 Thiocarboxy-[sulfur-carrier protein] <=> Molybdopterin + 2 Sulfur-carrier protein (R09395, EC 2.8.1.12). Catalysed by molybdopterin synthase catalytic subunit: NGM15_14295.
4) Molybdopterin => Adenylated molybdopterin. ATP + Molybdopterin <=> Diphosphate + Adenylated molybdopterin (R09726, EC 2.7.7.75). Catalysed by molybdopterin adenylyltransferase: NGM15_11455.
5) Adenylated molybdopterin => Molybdoenzyme molybdenum cofactor. Adenylated molybdopterin + Molybdate <=> Molybdoenzyme molybdenum cofactor + AMP + H2O (R09735, EC 2.10.1.1). Catalysed by molybdopterin molybdotransferase: NGM15_06955, NGM15_06960.

Further reactions
- 7,8-Dihydroneopterin => 6-(Hydroxymethyl)-7,8-dihydropterin. 7,8-Dihydroneopterin <=> Glycolaldehyde + 6-(Hydroxymethyl)-7,8-dihydropterin (R03504, EC 4.1.2.25). Catalysed by dihydroneopterin aldolase: NGM15_13810.
- 6-(Hydroxymethyl)-7,8-dihydropterin => 6-Hydroxymethyl-7,8-dihydropterin diphosphate. ATP + 6-(Hydroxymethyl)-7,8-dihydropterin <=> AMP + 6-Hydroxymethyl-7,8-dihydropterin diphosphate (R03503, EC 2.7.6.3). Catalysed by 2-amino-4-hydroxy-6-hydroxymethyldihydropteridine diphosphokinase: NGM15_06410.
- 6-(Hydroxymethyl)-7,8-dihydropterin => Dihydropteroate. 6-(Hydroxymethyl)-7,8-dihydropterin + 4-Aminobenzoate <=> Dihydropteroate + H2O (R03066, EC 2.5.1.15). Catalysed by dihydropteroate synthase: folP (NGM15_06405); dihydrofolate synthase / dihydropteroate synthase: folP (NGM15_01925).
- 6-Hydroxymethyl-7,8-dihydropterin diphosphate => Dihydropteroate. 6-Hydroxymethyl-7,8-dihydropterin diphosphate + 4-Aminobenzoate <=> Diphosphate + Dihydropteroate (R03067, EC 2.5.1.15). Catalysed by dihydropteroate synthase: folP; dihydrofolate synthase / dihydropteroate synthase: folP.
- Dihydropteroate => Dihydrofolate. ATP + Dihydropteroate + L-Glutamate <=> ADP + Orthophosphate + Dihydrofolate (R02237, EC 6.3.2.12). Catalysed by dihydrofolate synthase / dihydropteroate synthase: folP.
- Dihydrofolate <=> Tetrahydrofolate. Tetrahydrofolate + NAD+ <=> Dihydrofolate + NADH + H+ (R00936, EC 1.5.1.3). Catalysed by dihydrofolate reductase: NGM15_05350.
- Dihydrofolate <=> Tetrahydrofolate. Tetrahydrofolate + NADP+ <=> Dihydrofolate + NADPH + H+ (R00939, EC 1.5.1.3). Catalysed by dihydrofolate reductase: NGM15_05350.
- GTP => 7,8-Dihydroneopterin 2',3'-cyclic phosphate. GTP + H2O <=> 7,8-Dihydroneopterin 2',3'-cyclic phosphate + Formate + Diphosphate (R10348, EC 3.5.4.39). Catalysed by GTP cyclohydrolase IV: mptA (NGM15_11650).
- Dihydrofolate <=> Folate. Dihydrofolate + NAD+ <=> Folate + NADH + H+ (R02235, EC 1.5.1.3). Catalysed by dihydrofolate reductase: NGM15_05350.
- Folate => Tetrahydrofolate. Tetrahydrofolate + 2 NAD+ <=> Folate + 2 NADH + 2 H+ (R00937, EC 1.5.1.3). Catalysed by dihydrofolate reductase: NGM15_05350.
- Folate => Tetrahydrofolate. Tetrahydrofolate + 2 NADP+ <=> Folate + 2 NADPH + 2 H+ (R00940, EC 1.5.1.3). Catalysed by dihydrofolate reductase: NGM15_05350.
- Dihydrofolate <=> Folate. Dihydrofolate + NADP+ <=> Folate + NADPH + H+ (R02236, EC 1.5.1.3). Catalysed by dihydrofolate reductase: NGM15_05350.
- 4a-Hydroxytetrahydrobiopterin => Dihydrobiopterin. 4a-Hydroxytetrahydrobiopterin <=> Dihydrobiopterin + H2O (R04734, EC 4.2.1.96). Catalysed by 4a-hydroxytetrahydrobiopterin dehydratase: NGM15_11120.
- 7,8-Dihydrobiopterin => Tetrahydrobiopterin. Tetrahydrobiopterin + NADP+ <=> 7,8-Dihydrobiopterin + NADPH + H+ (R11765, EC 1.5.1.3). Catalysed by dihydrofolate reductase: NGM15_05350.
- Molybdoenzyme molybdenum cofactor => Guanylyl molybdenum cofactor. Molybdoenzyme molybdenum cofactor + GTP <=> Guanylyl molybdenum cofactor + Diphosphate (R11581, EC 2.7.7.77). Catalysed by molybdenum cofactor guanylyltransferase: NGM15_02440.
- 5-Phospho-alpha-D-ribose 1-diphosphate + 4-Hydroxybenzoate => 4-(beta-D-Ribofuranosyl)phenol 5'-phosphate. 5-Phospho-alpha-D-ribose 1-diphosphate + 4-Hydroxybenzoate <=> 4-(beta-D-Ribofuranosyl)phenol 5'-phosphate + CO2 + Diphosphate (R11102, EC 2.4.2.54). Catalysed by beta-ribofuranosylaminobenzene 5'-phosphate synthase: NGM15_00140.

Name of this pathway: Folate biosynthesis - Natronosalvus halobius
KEGG pathway halv00790
Class: Metabolism > Metabolism of cofactors and vitamins

Modules complete in this genome
- Molybdenum cofactor biosynthesis, GTP => molybdenum cofactor (M00880)
